A KEGG organism pathway
Organism: Vibrio owensii (Prokaryotes > Bacteria > other Gammaproteobacteria > Vibrio)
Derived from the reference map by orthology, which does not show that the pathway is active here.

## Interactions and regulation (reference wiring, genes placed by orthology)
  Key: -> activation, -| inhibition, => induced expression, =| repressed expression, --- binding, -+- dissociation, ..> indirect effect, -/- lost interaction, ... state change.
  A9237_12805 [flrA] => A9237_12810 [flrB]; A9237_12815 [flrC]/A9237_17670 [flrC]; A9237_12915 [fliA]/A9237_17585 [fliA]
  A9237_12810 [flrB] -> A9237_12815 [flrC]/A9237_17670 [flrC] (phosphorylation)
  A9237_10400 [rpoN] -| A9237_11075 [rpoS]/A9237_19350 [rpoS]
  A9237_11075 [rpoS]/A9237_19350 [rpoS] =| A9237_13575 [luxO]
  A9237_11075 [rpoS]/A9237_19350 [rpoS] => A9237_11350 [hapR]
  A9237_11350 [hapR] =| A9237_09900 [aphA]; A9237_11190 [vpsT]/A9237_18205 [vpsT]/A9237_18210 [vpsT]
  A9237_11350 [hapR] => A9237_15790 [hap]/A9237_19765 [hap]
  A9237_09900 [aphA] => A9237_11190 [vpsT]/A9237_18205 [vpsT]/A9237_18210 [vpsT]
  A9237_11190 [vpsT]/A9237_18205 [vpsT]/A9237_18210 [vpsT] => A9237_07095 [wecB] group (A9237_07095 [wecB], A9237_07090 [wecC], A9237_09500 [cysE], A9237_18520 [wcaJ], A9237_18515 [vpsM], A9237_18510 [vpsN], A9237_18505 [exoP], A9237_18470 [vpsQ])
  A9237_11005 [barA] -> A9237_14540 [uvrY] (phosphorylation)
  A9237_11110 [csrA] -> A9237_13575 [luxO] (indirect effect)
  the complex of A9237_04195 [toxR] + A9237_04200 [toxS] => A9237_11580 [ompU]/A9237_17915 [ompU]
  the complex of A9237_04195 [toxR] + A9237_04200 [toxS] =| A9237_03275 [ompT]
  the complex of A9237_19100 [luxP] + A9237_19105 [luxQ] -> A9237_13580 [luxU] (phosphorylation)
  A9237_13580 [luxU] -> A9237_13575 [luxO] (phosphorylation)
  A9237_11235 [luxS] is linked to A9237_19105 [luxQ] via AI-2
  A9237_04370 [crr]/A9237_11975 [ptsG]/A9237_13855 [ptsG] -> A9237_08720 [cyaA]
  A9237_08720 [cyaA] is linked to A9237_09755 [crp]/A9237_18190 [crp] via 3',5'-Cyclic AMP
  A9237_09755 [crp]/A9237_18190 [crp] -> A9237_22180 [cqsA] (indirect effect)
  A9237_09755 [crp]/A9237_18190 [crp] -| A9237_09265 [fis]; A9237_05815 [vpsR] (indirect effect)
  A9237_05815 [vpsR] => A9237_09900 [aphA]; A9237_07095 [wecB] group; A9237_07565 [gspC] group (A9237_07565 [gspC], A9237_07560 [gspD], A9237_07555 [gspE], A9237_07550 [gspF], A9237_07545 [gspG], A9237_07540 [gspH], A9237_07535 [gspI], A9237_07530 [gspJ], A9237_07525 [gspK], A9237_07520 [gspL], A9237_07515 [gspM], A9237_07510 [gspN]); A9237_11190 [vpsT]/A9237_18205 [vpsT]/A9237_18210 [vpsT]
  A9237_22180 [cqsA] is linked to A9237_22185 [cqsS] via CAI-1
  A9237_22185 [cqsS] -> A9237_13580 [luxU] (phosphorylation)
  3',5'-Cyclic diGMP -> A9237_11190 [vpsT]/A9237_18205 [vpsT]/A9237_18210 [vpsT]; A9237_10250 [mshE]
  A9237_10250 [mshE] -> A9237_10265 [mshA] group (A9237_10265 [mshA], A9237_13425 [mshA], A9237_20105 [mshA], A9237_21940 [mshA]); A9237_10275 [mshC]; A9237_10280 [mshD]

## Genes
  A9237_11235: S-ribosylhomocysteine lyase [K07173; EC 4.4.1.21]
  A9237_19105: ATPase [K10909; EC 2.7.13.3, 3.1.3.-]
  A9237_19100: ABC transporter substrate-binding protein [K10910]
  A9237_22180: CAI-1 autoinducer synthase [K10915; EC 2.3.-.-]
  A9237_22185: two-component system sensor histidine kinase/response regulator [K10916; EC 2.7.13.3, 3.1.3.-]
  A9237_13580: phosphorelay protein LuxU [K10911]
  A9237_13575: sigma-54-dependent Fis family transcriptional regulator [K10912]
  A9237_09655: RNA-binding protein Hfq [K03666]
  A9237_09900: transcriptional regulator [K10917]
  A9237_13160: LysR family transcriptional regulator [K10918]
  A9237_11190: helix-turn-helix transcriptional regulator [K20918]
  A9237_18205: LuxR family transcriptional regulator [K20918]
  A9237_18210: helix-turn-helix transcriptional regulator [K20918]
  A9237_05815: sigma-54-dependent Fis family transcriptional regulator [K20919]
  A9237_07095: UDP-N-acetylglucosamine 2-epimerase (non-hydrolyzing) [K01791; EC 5.1.3.14]
  A9237_07090: UDP-N-acetyl-D-mannosamine dehydrogenase [K02472; EC 1.1.1.336]
  A9237_09500: serine O-acetyltransferase [K00640; EC 2.3.1.30]
  A9237_18520: undecaprenyl-phosphate glucose phosphotransferase [K03606; EC 2.7.8.31]
  A9237_18515: capsular biosynthesis protein [K20920]
  A9237_18510: capsular biosynthesis protein [K20988]
  A9237_18505: capsular biosynthesis protein [K16554; EC 2.7.10.3]
  A9237_18470: antibiotic resistance protein VanZ [K20950]
  A9237_07565: type II secretion system protein GspC [K02452]
  A9237_07560: type II secretion system protein GspD [K02453]
  A9237_07555: type II secretion system protein GspE [K02454; EC 7.4.2.8]
  A9237_07550: type II secretion system protein GspF [K02455]
  A9237_07545: type II secretion system protein GspG [K02456]
  A9237_07540: type II secretion system protein GspH [K02457]
  A9237_07535: type II secretion system protein GspI [K02458]
  A9237_07530: type II secretion system protein GspJ [K02459]
  A9237_07525: general secretion pathway protein GspK [K02460]
  A9237_07520: type II secretion system protein GspL [K02461]
  A9237_07515: general secretion pathway protein GspM [K02462]
  A9237_07510: general secretion pathway protein GspN [K02463]
  A9237_04195: transcriptional regulator [K10921]
  A9237_04200: transcriptional regulator [K10922]
  A9237_03275: porin [K10940]
  A9237_11580: hypothetical protein [K08720]
  A9237_17915: hypothetical protein [K08720]
  A9237_22255: organic solvent ABC transporter substrate-binding protein [K10936]
  A9237_07760: accessory colonization factor [K10938]
  A9237_00760: sugar ABC transporter substrate-binding protein [K10939]
  A9237_11350: LuxR family transcriptional regulator [K10913]
  A9237_15790: hemagglutinin [K08604; EC 3.4.24.25]
  A9237_19765: peptidase M4 [K08604; EC 3.4.24.25]
  A9237_11005: hybrid sensor histidine kinase/response regulator [K07678; EC 2.7.13.3]
  A9237_14540: DNA-binding response regulator [K07689]
  A9237_11110: carbon storage regulator [K03563]
  A9237_04370: PTS glucose transporter subunit IIA [K02777; EC 2.7.1.-]
  A9237_11975: PTS glucose transporter subunit IIBC [K02779; EC 2.7.1.199]
  A9237_13855: PTS glucose transporter subunit IIBC [K02779; EC 2.7.1.199]
  A9237_08720: adenylate cyclase [K05851; EC 4.6.1.1]
  A9237_09755: transcriptional regulator Crp [K10914]
  A9237_18190: cyclic nucleotide-binding protein [K10914]
  A9237_09265: Fis family transcriptional regulator [K03557]
  A9237_13695: diguanylate cyclase [K20955; EC 2.7.7.65]
  A9237_26655: GGDEF domain-containing protein [K20956; EC 2.7.7.65]
  A9237_03560: GGDEF domain-containing protein [K20957; EC 2.7.7.65]
  A9237_15765: sensor domain-containing diguanylate cyclase [K20959; EC 2.7.7.65]
  A9237_20925: sensor domain-containing phosphodiesterase [K20962; EC 3.1.4.52]
  A9237_08795: histidine kinase [K07181; EC 3.1.4.52]
  A9237_08760: sensor domain-containing phosphodiesterase [K20964; EC 3.1.4.52]
  A9237_11690: c-di-GMP phosphodiesterase [K20965; EC 3.1.4.52]
  A9237_22560: GGDEF domain-containing protein [K20966; EC 3.1.4.52]
  A9237_10250: MSHA biogenesis protein MshE [K12276]
  A9237_10265: MSHA biogenesis protein MshA [K10924]
  A9237_13425: V10 pilin [K10924]
  A9237_20105: MSHA biogenesis protein MshA [K10924]
  A9237_21940: MSHA biogenesis protein MshA [K10924]
  A9237_10275: MSHA biogenesis protein MshC [K10926]
  A9237_10280: MSHA biogenesis protein MshD [K10927]
  A9237_12805: sigma-54-dependent Fis family transcriptional regulator [K10941]
  A9237_10400: RNA polymerase factor sigma-54 [K03092]
  A9237_11075: RNA polymerase sigma factor RpoS [K03087]
  A9237_19350: RNA polymerase subunit sigma-70 [K03087]
  A9237_12810: PAS domain-containing sensor histidine kinase [K10942; EC 2.7.13.3]
  A9237_12815: sigma-54-dependent Fis family transcriptional regulator [K10943]
  A9237_17670: sigma-54-dependent Fis family transcriptional regulator [K10943]
  A9237_12915: RNA polymerase sigma factor FliA [K02405]
  A9237_17585: FliA/WhiG family RNA polymerase sigma factor [K02405]

Name of this pathway: Biofilm formation - Vibrio cholerae - Vibrio owensii
KEGG pathway vow05111
Class: Cellular Processes > Cellular community - prokaryotes
